# Photosynthesis > photophosphorylation > chlororespiration > NADH dehydrogenase-like (NDH) complex > subcomplex A > component NdhO

Organism: Aegilops tauschii
Source: MapMan bin assignment (PLAZA 5.0)

Genes assigned to this bin (1):
- AET3Gv21170900

Identifier: 1.1.8.1.2.8
Parent bin: Photosynthesis > photophosphorylation > chlororespiration > NADH dehydrogenase-like (NDH) complex > subcomplex A
